# Selenocompound metabolism - Mycoplasmopsis edwardii
KEGG pathway medw00450
Organism: Mycoplasmopsis edwardii (Prokaryotes > Bacteria > Mycoplasmatota > Mycoplasmopsis)
Projected from a reference pathway through KEGG orthologs, so not all of it need apply to this organism.
Class: Metabolism > Metabolism of other amino acids

## Reactions
- Selenite => Hydrogen selenide. Hydrogen selenide + 3 NADP+ + 3 H2O <=> Selenite + 3 NADPH + 5 H+ (R03596, EC 1.8.1.9). Catalysed by thioredoxin reductase (NADPH): trxB_3 (NCTC10132_01269).
- Methylselenic acid => Methaneselenol. 2 NADPH + 2 H+ + Methylselenic acid <=> 2 NADP+ + 2 H2O + Methaneselenol (R09372, EC 1.8.1.9). Catalysed by thioredoxin reductase (NADPH): trxB_3.
